Organism: Caenorhabditis elegans

Inferred computationally, by protein orthology, from the curated human pathway; names of forms and residue numbers follow that pathway's proteins.

Steps:

Reaction 1: HINT1, SIN3A and HDAC1 bind MITF-M at the BCL2 promoter
Equation: MITF-M:BCL2 gene + sin-3 + HINT1 dimer + HDAC1 (hda-3) → HDAC1:SIN3A:HINT1:MITF-M:BCL2 gene
Location: nucleoplasm
Where:
  MITF-M:BCL2 gene = complex of Ghost homologue of BCL2 gene, MITF-M dimer
  MITF-M dimer = complex of 2 hlh-30(1-419)
  HINT1 dimer = complex of 2 hint-1
  HDAC1:SIN3A:HINT1:MITF-M:BCL2 gene = complex of Ghost homologue of BCL2 gene, sin-3, MITF-M dimer, HINT1 dimer, HDAC1 (hda-3)
References, PMID: 25142731, 22647378

Participating genes (4): hda-3, hint-1, hlh-30, sin-3

Pathway: Regulation of MITF-M-dependent genes involved in apoptosis
Reactome R-CEL-9824594

Parent pathway: MITF-M-dependent gene expression

References, PMID: 12086670, 21258399, 9199364, 9510032, 20550935, 19995375, 18451137, 8343963